EMBL GEMs Alcanivorax pacificus W11 5: NAD Metabolism
Organism: Alcanivorax pacificus W11 5
4 reactions and 3 genes.
The model file names no subsystems; reactions are grouped by the subsystem or pathway that their identifiers have in BiGG, VMH, KEGG or MetaCyc, so a group may be only a fragment of its pathway.

reaction | equation | compartment | EC | gene rule | PMID
NADS2: Nicotinate-mononucleotide adenylyltransferase | ATP + Deamino-NAD+ + L-Glutamine + H2O → AMP + L-Glutamate + H+ + NAD+ + Diphosphate | cytosol | 6.3.5.1 | WP_008739906.1 | -
NMNHYD: Nicotinamide ribonucleotide phosphohydrolase | H2O + NMN → Phosphate + N Ribosylnicotinamide C11H15N2O5 | cytosol | 3.1.3.5 | WP_008735513.1 or WP_008735845.1 | -
NICRNS: Nicotinate D-ribonucleotide synthase (ATP) | ATP + Nicotinate D-ribonucleoside → ADP + H+ + Nicotinate D-ribonucleotide | cytosol | 2.7.1.173 | WP_008735513.1 or WP_008735845.1 | -
NT5C: 5'-nucleotidase | H2O + Nicotinate D-ribonucleotide → Phosphate + Nicotinate D-ribonucleoside | cytosol | 3.1.3.5 | - | -